Lipid metabolism > lipid degradation > phospholipase activities > phospholipase A1 activities
Lolium perenne, MapMan bin assignment (PLAZA 5.0)

Identifier: 5.7.2.1
Parent bin: Lipid metabolism > lipid degradation > phospholipase activities
Child terms with annotated genes: Lipid metabolism > lipid degradation > phospholipase activities > phospholipase A1 activities > phospholipase A1 (PC-PLA1) (20); Lipid metabolism > lipid degradation > phospholipase activities > phospholipase A1 activities > phospholipase A1 (PA-PLA1) (1); Lipid metabolism > lipid degradation > phospholipase activities > phospholipase A1 activities > phosphatidylglycerol lipase (PLIP1) (2)

Lipid metabolism > lipid degradation > phospholipase activities > phospholipase A1 activities > phospholipase A1 (PC-PLA1) (20):
- V3.Lp_chr1_0G11160
- V3.Lp_chr1_0G13256
- V3.Lp_chr1_0G18390
- V3.Lp_chr1_0G18414
- V3.Lp_chr1_0G18418
- V3.Lp_chr1_0G18440
- V3.Lp_chr1_0G18444
- V3.Lp_chr1_0G18960
- V3.Lp_chr1_0G18990
- V3.Lp_chr3_0G13976
- V3.Lp_chr3_0G13978
- V3.Lp_chr3_0G13986
- V3.Lp_chr3_0G15732
- V3.Lp_chr3_0G21896
- V3.Lp_chr3_0G24928
- V3.Lp_chr4_0G10180
- V3.Lp_chr4_0G10186
- V3.Lp_chr6_0G12750
- V3.Lp_chr7_0.1G7398
- V3.Lp_scaffold_449G2

Lipid metabolism > lipid degradation > phospholipase activities > phospholipase A1 activities > phospholipase A1 (PA-PLA1) (1):
V3.Lp_chr7_0.1G7888

Lipid metabolism > lipid degradation > phospholipase activities > phospholipase A1 activities > phosphatidylglycerol lipase (PLIP1) (2):
- V3.Lp_chr3_0G13192
- V3.Lp_chr3_0G9862
